EMBL GEMs Plantibacter flavus 251: Fatty acid synthesis
Organism: Plantibacter flavus 251
4 reactions and 2 genes.
The model file names no subsystems; reactions are grouped by the subsystem or pathway that their identifiers have in BiGG, VMH, KEGG or MetaCyc, so a group may be only a fragment of its pathway.

1. Fatty acid biosynthesis (n-C20:0) (FASC200ACP)
   3 H+ + Malonyl-[acyl-carrier protein] + 2 NADPH + Octadecanoyl-ACP (n-C18:0ACP) => Acyl carrier protein + CO2 + H2O + 2 NADP+ + Eicosanoyl-ACP (n-C20:0)  (cytosol)

2. B-ketoacyl synthetase (octadecanoate) (KAS13), EC 2.3.1.41
   Acetyl-CoA + 23 H+ + 8 Malonyl-CoA + 16 NADPH => 8 CO2 + 9 CoA + 7 H2O + 16 NADP+ + Octadecanoate (n-C18:0)  (cytosol)
   Genes: WP_071260783.1 and WP_079000729.1

3. B-ketoacyl synthetase (n-C18:1) (KAS17)
   Acetyl-CoA + 22 H+ + 8 Malonyl-CoA + 15 NADPH => 8 CO2 + 9 CoA + 7 H2O + 15 NADP+ + Octadecenoate (n-C18:1)  (cytosol)
   Genes: WP_071260783.1 and WP_079000729.1

4. B-ketoacyl synthetase (n-C16:1) (KAS7)
   Acetyl-CoA + 19 H+ + 7 Malonyl-CoA + 13 NADPH => 7 CO2 + 8 CoA + 6 H2O + Hexadecenoate (n-C16:1) + 13 NADP+  (cytosol)
   Genes: WP_071260783.1 and WP_079000729.1